Organism: Aeromicrobium terrae. Proteins placed by automatic annotation (unreviewed entries).

Member: thymidylate synthase (EC 2.1.1.45). Genes: thyA (FHP06_03410, A0A5C8NQ89)
  dUMP + (6R)-5,10-methylene-5,6,7,8-tetrahydrofolate = 7,8-dihydrofolate + dTMP [RHEA:12104]

Pathway: dTTP biosynthesis (pyrimidine metabolism) in Aeromicrobium terrae.
